Coenzyme metabolism > tetrahydrofolate metabolism > dihydrofolate synthetase
Sorghum bicolor, MapMan bin assignment (PLAZA 5.0)

Identifier: 7.5.4
Parent bin: Coenzyme metabolism > tetrahydrofolate metabolism

Genes assigned to this bin (1):
- LOC8066349 (dihydrofolate synthetase)
